Organism: Actinomyces ruminicola. Proteins placed by automatic annotation (unreviewed entries).

Member: ribonucleoside-diphosphate reductase (EC 1.17.4.1). Genes: SAMN05216355_1159 (A0A1H0EAQ1), SAMN05216355_1286 (A0A1H0FHQ2)
  a 2'-deoxyribonucleoside 5'-diphosphate + [thioredoxin]-disulfide + H2O = a ribonucleoside 5'-diphosphate + [thioredoxin]-dithiol [RHEA:23252]

Pathway: DNA replication (genetic information processing) in Actinomyces ruminicola.
